A KEGG organism pathway
Organism: Tolypothrix sp. PCC 7910 (Prokaryotes > Bacteria > Cyanobacteriota > Tolypothrix)
The steps and any description are KEGG's general ones. This genome's genes are matched to them by orthology.

[Reaction sequence 1]
Step 1: D-Glucose 1-phosphate => dTDP-glucose. dTTP + D-Glucose 1-phosphate <=> Diphosphate + dTDP-glucose (R02328, EC 2.7.7.24). Catalysed by glucose-1-phosphate thymidylyltransferase: rfbA (HCG51_06945).
Step 2: dTDP-glucose => dTDP-4-oxo-6-deoxy-D-glucose. dTDP-glucose <=> dTDP-4-oxo-6-deoxy-D-glucose + H2O (R06513, EC 4.2.1.46). Catalysed by dTDP-glucose 4,6-dehydratase: rfbB (HCG51_06950).
Step 3: dTDP-4-oxo-6-deoxy-D-glucose <=> dTDP-4-dehydro-beta-L-rhamnose (R06514, EC 5.1.3.13). Catalysed by dTDP-4-dehydrorhamnose 3,5-epimerase: rfbC (HCG51_06940), rfbC (HCG51_13085), rfbC (HCG51_18120).
Step 4: dTDP-4-dehydro-beta-L-rhamnose => dTDP-L-rhamnose. dTDP-L-rhamnose + NADP+ <=> dTDP-4-dehydro-beta-L-rhamnose + NADPH + H+ (R02777, EC 1.1.1.133). Catalysed by dTDP-4-dehydrorhamnose reductase: rfbD (HCG51_06935), HCG51_24985.

The pathway described above: Polyketide sugar unit biosynthesis - Tolypothrix sp. PCC 7910
KEGG pathway toq00523
Class: Metabolism > Metabolism of terpenoids and polyketides

[Modules complete in this genome]
* dTDP-L-Rha biosynthesis, Glc-1P => dTDP-L-Rha (M00793)
